Glycosylphosphatidylinositol-anchor biosynthesis in Sagittarius serpentarius

Class: Glycolipid biosynthesis. Proteins placed by automatic annotation (unreviewed entries).

Member: phosphatidylinositol N-acetylglucosaminyltransferase (EC 2.4.1.198). Genes: Piga (SAGSER_R09737, A0A7L2H967)
  a 1,2-diacyl-sn-glycero-3-phospho-(1D-myo-inositol) + UDP-N-acetyl-alpha-D-glucosamine = a 6-(N-acetyl-alpha-D-glucosaminyl)-1-(1,2-diacyl-sn-glycero-3-phospho)-1D-myo-inositol + UDP + H(+) [RHEA:14789]
Other members. Genes: Pigh (SAGSER_R00506, A0A7L2H2W2), Pigx (SAGSER_R06935, A0A7L2H5A2), Pign (SAGSER_R10518, A0A7L2H9A2), Pigw (SAGSER_R07825, A0A7L2HGJ4), Pigu (SAGSER_R02878, A0A7L2HI16), Pigm (SAGSER_R13405, A0A7L2HIG7), Pigl (SAGSER_R01317, A0A7L2HJV8), Pigf (SAGSER_R01253, A0A7L2HL30), Pigk (SAGSER_R07838, A0A7L2HRV6), Pigs (SAGSER_R07122, A0A7L2HY25), Pigo (SAGSER_R01685, A0A7L2HYS3), Pigc (SAGSER_R02476, A0A7L2I125), Pigp (SAGSER_R10668, A0A7L2I5D5)
